Inflorescence development

Organism: Oryza sativa Indica Group
Source: Plant Reactome R-OSI-8934088; GO: inflorescence development (GO:0010229)

Inferred computationally, by protein orthology, from the curated rice pathway; names of forms and residue numbers follow that pathway's proteins.

Parent pathway: Reproductive structure development
Child pathways:
- Long day regulated expression of florigens
- Short day regulated expression of florigens
- Transition from vegetative to reproductive shoot apical meristem

Members (sub-pathways included) (36): AP2-2, BGIOSGA002246, BGIOSGA005530, BGIOSGA007125, BGIOSGA008605, BGIOSGA009798, BGIOSGA011698, BGIOSGA011871, BGIOSGA012476, BGIOSGA013431, BGIOSGA013491, BGIOSGA013713, BGIOSGA017249, BGIOSGA017430, BGIOSGA020099, BGIOSGA020285, BGIOSGA022349, BGIOSGA022685, BGIOSGA022686, BGIOSGA023751, BGIOSGA024502, BGIOSGA024961, BGIOSGA026426, BGIOSGA026944, BGIOSGA027569, BGIOSGA027795, BGIOSGA030025, BGIOSGA030026, BGIOSGA030183, BGIOSGA031176, BGIOSGA031750, BGIOSGA036072, Ehd2, HDR1, MADS56, OSK4